Organism: Trypanosoma equiperdum. Proteins placed by automatic annotation (unreviewed entries).

Member: 2-(3-amino-3-carboxypropyl)histidine synthase (EC 2.5.1.108). Genes: TEOVI_000658600 (A0A1G4I449)
  L-histidyl-[translation elongation factor 2] + S-adenosyl-L-methionine = 2-[(3S)-amino-3-carboxypropyl]-L-histidyl-[translation elongation factor 2] + S-methyl-5'-thioadenosine + H(+) [RHEA:36783]
Member: diphthine methyl ester synthase (EC 2.1.1.314). Genes: TEOVI_000421800 (A0A1G4IJF9)
  2-[(3S)-amino-3-carboxypropyl]-L-histidyl-[translation elongation factor 2] + 4 S-adenosyl-L-methionine = diphthine methyl ester-[translation elongation factor 2] + 4 S-adenosyl-L-homocysteine + 3 H(+) [RHEA:42652]
Other members. Genes: TEOVI_000458000 (A0A1G4IKE6)

Pathway: peptidyl-diphthamide biosynthesis (protein modification) in Trypanosoma equiperdum.
